MapMan bin: Protein homeostasis > protein quality control > ER Quality Control (ERQC) machinery > calnexin/calreticulin chaperone system > alpha-1,2 mannosidase (MNS)
Species: Trifolium pratense
Database: MapMan bin assignment (PLAZA 5.0)
Identifier: 19.1.1.1.3
Parent bin: Protein homeostasis > protein quality control > ER Quality Control (ERQC) machinery > calnexin/calreticulin chaperone system

Genes assigned to this bin (1):
- TPR.G26655
